Isopentenyl diphosphate biosynthesis via DXP pathway in Billgrantia montanilacus

Class: Isoprenoid biosynthesis. Proteins placed by automatic annotation (unreviewed entries).

Sub-pathway: isopentenyl diphosphate from 1-deoxy-D-xylulose 5-phosphate
Step 1 of 6: 1-deoxy-D-xylulose-5-phosphate reductoisomerase (EC 1.1.1.267). Genes: dxr (DU505_11530, A0A368TX16)
  2-C-methyl-D-erythritol 4-phosphate + NADP(+) = 1-deoxy-D-xylulose 5-phosphate + NADPH + H(+) [RHEA:13717]
Step 2 of 6: 2-C-methyl-D-erythritol 4-phosphate cytidylyltransferase (EC 2.7.7.60). Genes: ispD (DU505_01385, A0A368U3U8)
  2-C-methyl-D-erythritol 4-phosphate + CTP + H(+) = 4-CDP-2-C-methyl-D-erythritol + diphosphate [RHEA:13429]
Step 3 of 6: 4-(cytidine 5'-diphospho)-2-C-methyl-D-erythritol kinase (EC 2.7.1.148). Genes: ispE (DU505_04580, A0A368U3N9)
  4-CDP-2-C-methyl-D-erythritol + ATP = 4-CDP-2-C-methyl-D-erythritol 2-phosphate + ADP + H(+) [RHEA:18437]
Step 4 of 6: 2-C-methyl-D-erythritol 2,4-cyclodiphosphate synthase (EC 4.6.1.12). Genes: ispF (DU505_01390, A0A368U3L3)
  4-CDP-2-C-methyl-D-erythritol 2-phosphate = 2-C-methyl-D-erythritol 2,4-cyclic diphosphate + CMP [RHEA:23864]
Step 5 of 6: (E)-4-hydroxy-3-methylbut-2-enyl-diphosphate synthase (flavodoxin) (EC 1.17.7.3). Genes: ispG (DU505_17965, A0A368TRC1)
  (2E)-4-hydroxy-3-methylbut-2-enyl diphosphate + oxidized [flavodoxin] + H2O + 2 H(+) = 2-C-methyl-D-erythritol 2,4-cyclic diphosphate + reduced [flavodoxin] [RHEA:43604]
Step 6 of 6: 4-hydroxy-3-methylbut-2-enyl diphosphate reductase (EC 1.17.7.4). Genes: ispH (DU505_18390, A0A368TV52)
  isopentenyl diphosphate + 2 oxidized [2Fe-2S]-[ferredoxin] + H2O = (2E)-4-hydroxy-3-methylbut-2-enyl diphosphate + 2 reduced [2Fe-2S]-[ferredoxin] + 2 H(+) [RHEA:24488]
  dimethylallyl diphosphate + 2 oxidized [2Fe-2S]-[ferredoxin] + H2O = (2E)-4-hydroxy-3-methylbut-2-enyl diphosphate + 2 reduced [2Fe-2S]-[ferredoxin] + 2 H(+) [RHEA:24825]
Step 6 of 6: 4-hydroxy-3-methylbut-2-enyl diphosphate reductase (EC 1.17.7.4). Genes: ispH (DU505_02860, A0A368U727)
  dimethylallyl diphosphate + 2 oxidized [2Fe-2S]-[ferredoxin] + H2O = (2E)-4-hydroxy-3-methylbut-2-enyl diphosphate + 2 reduced [2Fe-2S]-[ferredoxin] + 2 H(+) [RHEA:24825]
  isopentenyl diphosphate + 2 oxidized [2Fe-2S]-[ferredoxin] + H2O = (2E)-4-hydroxy-3-methylbut-2-enyl diphosphate + 2 reduced [2Fe-2S]-[ferredoxin] + 2 H(+) [RHEA:24488]
